# Arginine and proline metabolism - Tenericutes bacterium MZ-XQ
KEGG pathway tbz00330
Organism: Tenericutes bacterium MZ-XQ (Prokaryotes > Bacteria > Mycoplasmatota > unclassified Tenericutes)
Genes are placed on KEGG's reference pathway by orthology. The organism may not use every step.
Class: Metabolism > Amino acid metabolism

[Polyamine biosynthesis, arginine => agmatine => putrescine => spermidine (module M00133, partly present)]
1) L-Arginine => Agmatine. L-Arginine <=> Agmatine + CO2 (R00566, EC 4.1.1.19). Catalysed by arginine decarboxylase: BK011_09875.
2) Agmatine => Putrescine. Agmatine + H2O <=> Putrescine + Urea (R01157, EC 3.5.3.11). Catalysed by agmatinase: BK011_09870.
3) New starting compound: S-Adenosyl-L-methionine => S-Adenosylmethioninamine. Reaction R00178. No gene is listed for this step.
4) S-Adenosylmethioninamine + Putrescine => Spermidine. Reaction R01920. No gene is listed for this step.

[Further reactions]
* N4-Acetylaminobutanal => 4-Acetamidobutanoate. N4-Acetylaminobutanal + NAD+ + H2O <=> 4-Acetamidobutanoate + NADH + H+ (R05050, EC 1.2.1.3). Catalysed by aldehyde dehydrogenase (NAD+): BK011_10045.
* L-Glutamate 5-semialdehyde => L-Glutamate. L-Glutamate 5-semialdehyde + NADP+ + H2O <=> L-Glutamate + NADPH + H+ (R13148, EC 1.2.1.88). Catalysed by 1-pyrroline-5-carboxylate dehydrogenase: BK011_03285.
* 4-Guanidinobutanamide => 4-Guanidinobutanoate. 4-Guanidinobutanamide + H2O <=> 4-Guanidinobutanoate + Ammonia (R03180, EC 3.5.1.4). Catalysed by amidase: BK011_06105.
* 4-Aminobutyraldehyde => 4-Aminobutanoate. 4-Aminobutyraldehyde + NADP+ + H2O <=> 4-Aminobutanoate + NADPH + H+ (R01986, EC 1.2.1.3). Catalysed by aldehyde dehydrogenase (NAD+): BK011_10045.
* 4-Aminobutyraldehyde => 4-Aminobutanoate. 4-Aminobutyraldehyde + NAD+ + H2O <=> 4-Aminobutanoate + NADH + H+ (R02549, EC 1.2.1.3). Catalysed by aldehyde dehydrogenase (NAD+): BK011_10045.
* Putrescine => N-Acetylputrescine. Acetyl-CoA + Putrescine <=> CoA + N-Acetylputrescine (R01154, EC 2.3.1.57). Catalysed by diamine N-acetyltransferase: BK011_02675, BK011_05865.
* Agmatine => N1-[(S)-3-amino-3-carboxypropyl]agmatine. N1-[(S)-3-amino-3-carboxypropyl]agmatine + NADP+ + H2O <=> Agmatine + L-Aspartate 4-semialdehyde + NADPH + H+ (R13291, EC 1.5.1.55). Catalysed by carboxyaminopropylagmatine dehydrogenase: BK011_09035.
* N1-[(S)-3-amino-3-carboxypropyl]agmatine => N1-(3-Aminopropyl)agmatine. N1-[(S)-3-amino-3-carboxypropyl]agmatine <=> N1-(3-Aminopropyl)agmatine + CO2 (R13284, EC 4.1.1.127). Catalysed by carboxyaminopropylagmatine decarboxylase: BK011_09040.
* L-Glutamate 5-semialdehyde => L-Glutamate. L-Glutamate 5-semialdehyde + NAD+ + H2O <=> L-Glutamate + NADH + H+ (R00245, EC 1.2.1.88). Catalysed by 1-pyrroline-5-carboxylate dehydrogenase: BK011_03285.
* (S)-1-Pyrroline-5-carboxylate => L-Glutamate. (S)-1-Pyrroline-5-carboxylate + NAD+ + 2 H2O <=> L-Glutamate + NADH + H+ (R00707, EC 1.2.1.88). Catalysed by 1-pyrroline-5-carboxylate dehydrogenase: BK011_03285.
* L-4-Hydroxyglutamate semialdehyde => L-erythro-4-Hydroxyglutamate. L-erythro-4-Hydroxyglutamate + NADH + H+ <=> L-4-Hydroxyglutamate semialdehyde + NAD+ + H2O (R05051, EC 1.2.1.88). Catalysed by 1-pyrroline-5-carboxylate dehydrogenase: BK011_03285.
* L-1-Pyrroline-3-hydroxy-5-carboxylate => L-erythro-4-Hydroxyglutamate. L-1-Pyrroline-3-hydroxy-5-carboxylate + NAD+ + 2 H2O <=> L-erythro-4-Hydroxyglutamate + NADH + H+ (R04444, EC 1.2.1.88). Catalysed by 1-pyrroline-5-carboxylate dehydrogenase: BK011_03285.
* L-1-Pyrroline-3-hydroxy-5-carboxylate => L-erythro-4-Hydroxyglutamate. L-1-Pyrroline-3-hydroxy-5-carboxylate + NADP+ + 2 H2O <=> L-erythro-4-Hydroxyglutamate + NADPH + H+ (R04445, EC 1.2.1.88). Catalysed by 1-pyrroline-5-carboxylate dehydrogenase: BK011_03285.
* D-Proline => 5-Aminopentanoate. 5-Aminopentanoate <=> D-Proline (R02825, EC 1.4.1.12). Catalysed by 2,4-diaminopentanoate dehydrogenase: BK011_05600.
